A KEGG organism pathway
Organism: Hydrogenophaga sp. SNF1 (Prokaryotes > Bacteria > Betaproteobacteria > Hydrogenophaga)
The steps and any description are KEGG's general ones. This genome's genes are matched to them by orthology.

## Reactions
L-Glutamate => L-Glutamyl 5-phosphate. ATP + L-Glutamate <=> ADP + L-Glutamyl 5-phosphate (R00239, EC 2.7.2.11). Catalysed by glutamate 5-kinase: proB (SOM08_04690).
L-Glutamyl 5-phosphate => L-Glutamate 5-semialdehyde. L-Glutamate 5-semialdehyde + Orthophosphate + NADP+ <=> L-Glutamyl 5-phosphate + NADPH + H+ (R03313, EC 1.2.1.41). Catalysed by glutamate-5-semialdehyde dehydrogenase: SOM08_21410.

## Compounds on the reference map, across all species
CoA; L-Glutamate; Malonyl-CoA; L-Proline; Pantetheine; Pantetheine 4'-phosphate; L-Glutamate 5-semialdehyde; L-Glutamyl 5-phosphate; (S)-1-Pyrroline-5-carboxylate; Thienamycin; (5R)-Carbapen-2-em-3-carboxylate; Epithienamycin E; (2S,5S)-trans-Carboxymethylproline; (3S,5S)-Carbapenam-3-carboxylic acid; 8-Dehydroxythienamycin; Northienamycin; PS-5; OA-6129 B1; OA-6129 B2; N-Acetylthienamycin; Epithienamycin F; OA-6129 A; OA-6129 C; MM 4550; Deacetylepithienamycin F; C20818; C20819; 2,3-Dihydrothienamycin; C20821; C20822; C20823; (2R,3R,5R)-2-(S-Pantetheinyl)-carbapenam-3-carboxylate; (2R,3R,5S,6R)-6-(Methyl)-2-(S-pantetheinyl)-carbapenam-3-carboxylate; (2R,3R,5S,6R)-6-(Ethyl)-2-(S-pantetheinyl)-carbapenam-3-carboxylate; C23073

Name of this pathway: Carbapenem biosynthesis - Hydrogenophaga sp. SNF1
KEGG pathway hydr00332
Class: Metabolism > Biosynthesis of other secondary metabolites

Carbapenems are broad-spectrum beta-lactam antibiotics, which are often considered as the antibiotics of last resort. A naturally occurring carbapenem, thienamycin, was first discovered in Streptomyces cattleya. This diagram shows how a simple carbapenem, carbapenem-3-carboxylate, is synthesized from malonyl-CoA and pyrroline-5-carboxylate. For structurally complex carbapenems, such as thienamycin, olivanic acid, epi-thienamycin and carbapenems of the OA-6129 group, uncertainty remains about the mechanism and timing for the inversion of the C-5 carbapenam bridgehead, the desaturation of the C-2/C-3 bond and the attachment of the C-2 and C-6 side chains.

## Related pathways
Arginine and proline metabolism
